Pathway: Pyruvate metabolism - Streptococcus salivarius CCHSS3
KEGG pathway ssr00620
Organism: Streptococcus salivarius CCHSS3 (Prokaryotes > Bacteria > Bacilli > Streptococcus)
Genes are placed on KEGG's reference pathway by orthology. The organism may not use every step.
Class: Metabolism > Carbohydrate metabolism

Pyruvate oxidation, pyruvate => acetyl-CoA (module M00307, complete in this genome):
1. Pyruvate + Thiamin diphosphate => 2-(alpha-Hydroxyethyl)thiamine diphosphate. Pyruvate + Thiamin diphosphate <=> 2-(alpha-Hydroxyethyl)thiamine diphosphate + CO2 (R00014, EC 1.2.4.1). Catalysed by pyruvate dehydrogenase E1 component subunit alpha: pdhA (SALIVB_1064); pyruvate dehydrogenase E1 component subunit beta: pdb1 (SALIVB_1063).
2. 2-(alpha-Hydroxyethyl)thiamine diphosphate + Enzyme N6-(lipoyl)lysine <=> [Dihydrolipoyllysine-residue acetyltransferase] S-acetyldihydrolipoyllysine + Thiamin diphosphate (R03270, EC 1.2.4.1). Catalysed by pyruvate dehydrogenase E1 component subunit alpha: pdhA; pyruvate dehydrogenase E1 component subunit beta: pdb1.
3. [Dihydrolipoyllysine-residue acetyltransferase] S-acetyldihydrolipoyllysine <=> Acetyl-CoA + Enzyme N6-(dihydrolipoyl)lysine. Acetyl-CoA + Enzyme N6-(dihydrolipoyl)lysine <=> CoA + [Dihydrolipoyllysine-residue acetyltransferase] S-acetyldihydrolipoyllysine (R02569, EC 2.3.1.12). Catalysed by pyruvate dehydrogenase E2 component (dihydrolipoyllysine-residue acetyltransferase): acoC (SALIVB_1062).
* Alternative to steps 1-3: Pyruvate => Acetyl-CoA. Pyruvate + CoA + NAD+ <=> Acetyl-CoA + CO2 + NADH + H+ (R00209, EC 1.2.1.104). Catalysed by pyruvate dehydrogenase E1 component subunit alpha: pdhA; pyruvate dehydrogenase E1 component subunit beta: pdb1; dihydrolipoyl dehydrogenase: adhD (SALIVB_1061); pyruvate dehydrogenase E2 component (dihydrolipoyllysine-residue acetyltransferase): acoC.
4. Enzyme N6-(dihydrolipoyl)lysine <=> Enzyme N6-(lipoyl)lysine. Enzyme N6-(dihydrolipoyl)lysine + NAD+ <=> Enzyme N6-(lipoyl)lysine + NADH + H+ (R07618, EC 1.8.1.4). Catalysed by dihydrolipoyl dehydrogenase: adhD.

Phosphate acetyltransferase-acetate kinase pathway, acetyl-CoA => acetate (module M00579, complete in this genome):
1. Acetyl-CoA <=> Acetyl phosphate. Acetyl-CoA + Orthophosphate <=> CoA + Acetyl phosphate (R00230, EC 2.3.1.8). Catalysed by phosphate acetyltransferase: pta (SALIVB_0565).
2. Acetyl phosphate <=> Acetate. ATP + Acetate <=> ADP + Acetyl phosphate (R00315, EC 2.7.2.1). Catalysed by acetate kinase: ackA (SALIVB_1994).

Further reactions:
* Phosphoenolpyruvate => Oxaloacetate. Orthophosphate + Oxaloacetate <=> H2O + Phosphoenolpyruvate + CO2 (R00345, EC 4.1.1.31). Catalysed by phosphoenolpyruvate carboxylase: ppc (SALIVB_1313).
* Phosphoenolpyruvate => Pyruvate. ATP + Pyruvate <=> ADP + Phosphoenolpyruvate (R00200, EC 2.7.1.40). Catalysed by pyruvate kinase: pyk (SALIVB_1191).
* Acetyl phosphate => Acetate. Acetyl phosphate + H2O <=> Acetate + Orthophosphate (R00317, EC 3.6.1.7). Catalysed by acylphosphatase: acyP (SALIVB_0266).
* Acetyl-CoA + Formate <=> Pyruvate. Acetyl-CoA + Formate <=> CoA + Pyruvate (R00212, EC 2.3.1.54). Catalysed by formate C-acetyltransferase: pfl (SALIVB_1775).
* Acetyl-CoA => Malonyl-CoA. ATP + Acetyl-CoA + HCO3- <=> ADP + Orthophosphate + Malonyl-CoA (R00742, EC 6.4.1.2). Catalysed by acetyl-CoA carboxylase, biotin carboxylase subunit: accC (SALIVB_0395); acetyl-CoA carboxylase carboxyl transferase subunit alpha: accA (SALIVB_0397); acetyl-CoA carboxylase carboxyl transferase subunit beta: accD (SALIVB_0396); acetyl-CoA carboxylase biotin carboxyl carrier protein: bccP (SALIVB_0392).
* Acetyl-CoA => alpha-Isopropylmalate. alpha-Isopropylmalate + CoA <=> Acetyl-CoA + 3-Methyl-2-oxobutanoic acid + H2O (R01213, EC 2.3.3.13). Catalysed by 2-isopropylmalate synthase: leuA (SALIVB_1198).
* Phosphoenolpyruvate => Pyruvate. Nucleoside triphosphate + Pyruvate <=> NDP + Phosphoenolpyruvate (R02320, EC 2.7.1.40). Catalysed by pyruvate kinase: pyk.
* (S)-Lactate <=> Pyruvate. (S)-Lactate + NAD+ <=> Pyruvate + NADH + H+ (R00703, EC 1.1.1.27). Catalysed by L-lactate dehydrogenase: ldh (SALIVB_0824), ldh1 (SALIVB_1424).
* Acetaldehyde <=> Acetyl-CoA. Acetaldehyde + CoA + NAD+ <=> Acetyl-CoA + NADH + H+ (R00228, EC 1.2.1.10). Catalysed by acetaldehyde dehydrogenase / alcohol dehydrogenase: adH2 (SALIVB_2019).
* Ethanol <=> Acetaldehyde. Ethanol + NAD+ <=> Acetaldehyde + NADH + H+ (R00754, EC 1.1.1.1). Catalysed by acetaldehyde dehydrogenase / alcohol dehydrogenase: adH2.
* (R)-S-Lactoylglutathione => (R)-Lactate. (R)-S-Lactoylglutathione + H2O <=> Glutathione + (R)-Lactate (R01736, EC 3.1.2.6). Catalysed by hydroxyacylglutathione hydrolase: yqgX (SALIVB_0872).
* (R)-S-Lactoylglutathione <=> Methylglyoxal. (R)-S-Lactoylglutathione <=> Glutathione + Methylglyoxal (R02530, EC 4.4.1.5). Catalysed by lactoylglutathione lyase: gloA (SALIVB_1621).

Compounds on the reference map, across all species:
Pyruvate; Acetyl-CoA; Acetate; Oxaloacetate; Succinate; Formate; Thiamin diphosphate; Phosphoenolpyruvate; Malonyl-CoA; Acetaldehyde; Fumarate; (S)-Malate; (S)-Lactate; Acetyl phosphate; (R)-Lactate; Acetoacetyl-CoA; (S)-Lactaldehyde; Ethanol; Methylglyoxal; (R)-Lactaldehyde; (R)-2-Hydroxybutane-1,2,4-tricarboxylate; (R)-2-Ethylmalate; alpha-Isopropylmalate; Acetylenedicarboxylate; (R)-S-Lactoylglutathione; 2-Hydroxyethylenedicarboxylate; 2-(alpha-Hydroxyethyl)thiamine diphosphate; Acetyl adenylate; 2-Propylmalate; Enzyme N6-(lipoyl)lysine; Enzyme N6-(dihydrolipoyl)lysine; [Dihydrolipoyllysine-residue acetyltransferase] S-acetyldihydrolipoyllysine

Modules complete in this genome:
* Phosphate acetyltransferase-acetate kinase pathway, acetyl-CoA => acetate (M00579)
* Pyruvate oxidation, pyruvate => acetyl-CoA (M00307)

Related pathways:
* Glycolysis / Gluconeogenesis; Citrate cycle (TCA cycle); Fatty acid biosynthesis; Alanine, aspartate and glutamate metabolism; Glycine, serine and threonine metabolism; Valine, leucine and isoleucine biosynthesis; Lysine biosynthesis; Glyoxylate and dicarboxylate metabolism; Propanoate metabolism; Butanoate metabolism; Nicotinate and nicotinamide metabolism
